Glycerolipid metabolism - Syngnathoides biaculeatus (alligator pipefish)
KEGG pathway sbia00561
Organism: Syngnathoides biaculeatus (alligator pipefish) (Eukaryotes > Animals > Fishes > other Teleostei)
Derived from the reference map by orthology, which does not show that the pathway is active here.
Class: Metabolism > Lipid metabolism

Triacylglycerol biosynthesis (module M00089, complete in this genome):
(1) sn-Glycerol 3-phosphate => 1-Acyl-sn-glycerol 3-phosphate. sn-Glycerol 3-phosphate + Acyl-CoA <=> 1-Acyl-sn-glycerol 3-phosphate + CoA (R00851, EC 2.3.1.15). Catalysed by glycerol-3-phosphate O-acyltransferase 1/2: gpam (133495722), gpat2 (133499176); glycerol-3-phosphate O-acyltransferase 3/4: agpat9l (133498867), gpat4 (133499763).
(2) 1-Acyl-sn-glycerol 3-phosphate => Phosphatidate. Phosphatidate + CoA <=> 1-Acyl-sn-glycerol 3-phosphate + Acyl-CoA (R02241, EC 2.3.1.51). Catalysed by lysophosphatidate acyltransferase: agpat2 (133490436); lysocardiolipin and lysophospholipid acyltransferase: lclat1 (133513232); lysophospholipid acyltransferase 1/2: mboat2a (133513350), mboat1 (133501349); lysophosphatidic acid acyltransferase / lysophosphatidylinositol acyltransferase: agpat4 (133510133), agpat3 (133512454); lysophosphatidiate acyltransferase: agpat5 (133509506).
(3) Phosphatidate => 1,2-Diacyl-sn-glycerol. Phosphatidate + H2O <=> 1,2-Diacyl-sn-glycerol + Orthophosphate (R02239, EC 3.1.3.4). Catalysed by phospholipid phosphatase: ppap2d (133514960), plpp3 (133503443), plpp2b (133503774), plpp1a (133491145), 133510820, 133499349, 133506071, 133512985; phosphatidate phosphatase LPIN: lpin1b (133496713), lpin1a (133498084), lpin2 (133510990), 133492826, 133507281; diacylglycerol diphosphate phosphatase / phosphatidate phosphatase: plpp4 (133509945), plpp5 (133499773).
(4) 1,2-Diacyl-sn-glycerol => Triacylglycerol. Triacylglycerol + CoA <=> 1,2-Diacyl-sn-glycerol + Acyl-CoA (R02251, EC 2.3.1.20). Catalysed by diacylglycerol O-acyltransferase 1: dgat1a (133497940), 133500596; diacylglycerol O-acyltransferase 2: mogat3b (133491635), dgat2 (133491707).

Acylglycerol degradation (module M00098, complete in this genome):
(1) Triacylglycerol => 1,2-Diacyl-sn-glycerol. Triacylglycerol + H2O <=> 1,2-Diacyl-sn-glycerol + Fatty acid (R02250, EC 3.1.1.3). Catalysed by bile salt-stimulated lipase: 133490680, 133498910; pancreatic lipase-related protein 1: 133510175; patatin-like phospholipase domain-containing protein 2: pnpla2 (133502414), pnpla1 (133494447), 133501849, 133501981; hepatic triacylglycerol lipase: lipca (133497745); endothelial lipase: lipg (133499680).
(2) 1,2-Diacyl-sn-glycerol => 1-Acylglycerol. 1,2-Diacyl-sn-glycerol + H2O <=> 1-Acylglycerol + Fatty acid (R02687, EC 3.1.1.3). Catalysed by bile salt-stimulated lipase: 133490680, 133498910; pancreatic lipase-related protein 1: 133510175; patatin-like phospholipase domain-containing protein 2: pnpla2, pnpla1, 133501849, 133501981; hepatic triacylglycerol lipase: lipca; endothelial lipase: lipg.
(3) 1-Acylglycerol => Glycerol. 1-Acylglycerol + H2O <=> Glycerol + Fatty acid (R01351, EC 3.1.1.23). Catalysed by acylglycerol lipase: mgll (133507756); abhydrolase domain-containing protein 16A: abhd16a (133500706).

Further reactions:
* Glycerol => sn-Glycerol 3-phosphate. ATP + Glycerol <=> ADP + sn-Glycerol 3-phosphate (R00847, EC 2.7.1.30). Catalysed by glycerol kinase: 133511807, gk (133506721).
* 1-Acylglycerol => 1-Acyl-sn-glycerol 3-phosphate. ATP + 1-Acylglycerol <=> ADP + 1-Acyl-sn-glycerol 3-phosphate (R02757, EC 2.7.1.94). Catalysed by acylglycerol kinase: agk (133501631).
* 1-Acylglycerol => 1,2-Diacyl-sn-glycerol. Acyl-CoA + 1-Acylglycerol <=> CoA + 1,2-Diacyl-sn-glycerol (R03755, EC 2.3.1.22). Catalysed by 2-acylglycerol O-acyltransferase 2: mogat2 (133491708), mogat3a (133494893).
* 1,2-Diacyl-sn-glycerol => Phosphatidate. ATP + 1,2-Diacyl-sn-glycerol <=> ADP + Phosphatidate (R02240, EC 2.7.1.107). Catalysed by diacylglycerol kinase (ATP): dgkh (133502761), dgkza (133509272), 133504551, dgkaa (133510821), dgkg (133511714), dgki (133493304), dgke (133506470), dgkb (133500612), si:dkey-172j4.3 (133494378), 133507292, 133508294.
* Digalactosyl-diacylglycerol => 1,2-Diacyl-3-beta-D-galactosyl-sn-glycerol. Digalactosyl-diacylglycerol + H2O <=> 1,2-Diacyl-3-beta-D-galactosyl-sn-glycerol + D-Galactose (R04470, EC 3.2.1.22). Catalysed by alpha-galactosidase: gla (133508503).
* Triacylglycerol => Fatty acid + 1,2-Diacyl-sn-glycerol. Glycerol + Fatty acid <=> Triacylglycerol (R01350, EC 3.1.1.34). Catalysed by lipoprotein lipase: lpla (133503441), lpl2a (133503873).
* 1-Acylglycerol => 1,2-Diacyl-sn-glycerol. 2,3-Dehydroacyl-CoA + 1-Acylglycerol <=> CoA + 1,2-Diacyl-sn-glycerol (R03756, EC 2.3.1.22). Catalysed by 2-acylglycerol O-acyltransferase 2: mogat2, mogat3a.
* Glycerone => Glycerone phosphate. ATP + Glycerone <=> ADP + Glycerone phosphate (R01011, EC 2.7.1.29). Catalysed by triose/dihydroxyacetone kinase / FAD-AMP lyase (cyclizing): tkfc (133494350).
* Glycerol <=> D-Glyceraldehyde. Glycerol + NAD+ <=> D-Glyceraldehyde + NADH + H+ (R01036, EC 1.1.1.21). Catalysed by aldehyde reductase: 133493587.
* D-Glyceraldehyde <=> D-Glycerate. D-Glyceraldehyde + NAD+ + H2O <=> D-Glycerate + NADH + H+ (R01752, EC 1.2.1.3). Catalysed by aldehyde dehydrogenase (NAD+): aldh3a2b (133491440), 133504480, 133501484, 133501485, aldh16a1 (133513932); aldehyde dehydrogenase family 9 member A1: aldh9a1a.1 (133503009), aldh9a1b (133510408); aldehyde dehydrogenase family 7 member A1: aldh7a1 (133503245).
* D-Glycerate => 2-Phospho-D-glycerate. D-Glycerate + ATP <=> 2-Phospho-D-glycerate + ADP (R08572, EC 2.7.1.165). Catalysed by glycerate 2-kinase: glyctk (133507864).
* Glycerol <=> D-Glyceraldehyde. Glycerol + NADP+ <=> D-Glyceraldehyde + NADPH + H+ (R01041, EC 1.1.1.2, 1.1.1.21). Catalysed by alcohol dehydrogenase (NADP+): akr1a1a (133499888); aldehyde reductase: 133493587.

Compounds on the reference map, across all species:
UDP-glucose; Acyl-CoA; sn-Glycerol 3-phosphate; D-Glucose 1-phosphate; Glycerone phosphate; Glycerol; Fatty acid; Acyl-[acyl-carrier protein]; Glycerone; 3-Phospho-D-glycerate; D-Glycerate; Phosphatidate; Triacylglycerol; D-Glyceraldehyde; 2-Phospho-D-glycerate; 1,2-Diacyl-sn-glycerol; 1-Acyl-sn-glycerol 3-phosphate; 3-Hydroxypropanal; 1-Acylglycerol; Acyl phosphate; Propane-1,3-diol; 1,2-Diacyl-3-beta-D-galactosyl-sn-glycerol; 3-D-Glucosyl-1,2-diacylglycerol; 2-Acyl-3-O-(beta-D-galactosyl)-sn-glycerol; 1,2-Diacyl-3-[3-(alpha-D-N-acetylneuraminyl)-beta-D-galactosyl]-sn-glycerol; 3-beta-D-Galactosyl-sn-glycerol; Digalactosyl-diacylglycerol; Acyl1-monogalactosyl-diacylglycerol; Diglucosyldiacylglycerol; Glycerophosphoglycoglycerolipid; Lipoteichoic acid; 1,2-Diacyl-3-alpha-D-glucosyl-sn-glycerol; alpha-Kojibiosyldiacylglycerol; UDP-6-sulfoquinovose; Sulfoquinovosyldiacylglycerol; Glycerophosphoglycoglycerolipid; Lipoteichoic acid; 1,2-Diacyl-3-O-[beta-D-galactosyl-(1->6)-beta-D-galactosyl]-sn-glycerol

Modules complete in this genome:
* Acylglycerol degradation (M00098)
* Triacylglycerol biosynthesis (M00089)

Related pathways:
* Glycolysis / Gluconeogenesis; Fatty acid degradation; Glycerophospholipid metabolism
